Arginine and proline metabolism - Saimiri boliviensis boliviensis (Bolivian squirrel monkey)
KEGG pathway sbq00330
Organism: Saimiri boliviensis boliviensis (Bolivian squirrel monkey) (Eukaryotes > Animals > Mammals > Primates)
The steps and any description are KEGG's general ones. This genome's genes are matched to them by orthology.
Class: Metabolism > Amino acid metabolism

Proline metabolism (module M00972, complete in this genome):
(1) L-Ornithine <=> L-Glutamate 5-semialdehyde. L-Ornithine + 2-Oxoglutarate <=> L-Glutamate 5-semialdehyde + L-Glutamate (R00667, EC 2.6.1.13). Catalysed by ornithine--oxo-acid transaminase: OAT (101051975).
(2) L-Glutamate 5-semialdehyde <=> (S)-1-Pyrroline-5-carboxylate. L-Glutamate 5-semialdehyde <=> (S)-1-Pyrroline-5-carboxylate + H2O (R03314). Non-enzymatic.
(3) (S)-1-Pyrroline-5-carboxylate <=> L-Proline. L-Proline + NAD+ <=> (S)-1-Pyrroline-5-carboxylate + NADH + H+ (R01248, EC 1.5.1.2). Catalysed by pyrroline-5-carboxylate reductase: PYCR2 (101028395), PYCRL (101031958), PYCR1 (101032536). Alternatively: L-Proline + NADP+ <=> (S)-1-Pyrroline-5-carboxylate + NADPH + H+ (R01251, EC 1.5.1.2). Catalysed by pyrroline-5-carboxylate reductase: PYCR2, PYCRL, PYCR1.
(4) L-Proline => (S)-1-Pyrroline-5-carboxylate. L-Proline + Quinone <=> (S)-1-Pyrroline-5-carboxylate + Hydroquinone (R01253, EC 1.5.5.2). Catalysed by proline dehydrogenase: 101049257.

Creatine pathway (module M00047, complete in this genome):
(1) L-Arginine <=> Guanidinoacetate. L-Arginine + Glycine <=> L-Ornithine + Guanidinoacetate (R00565, EC 2.1.4.1). Catalysed by glycine amidinotransferase: GATM (101041854).
(2) Guanidinoacetate => Creatine. S-Adenosyl-L-methionine + Guanidinoacetate <=> S-Adenosyl-L-homocysteine + Creatine (R01883, EC 2.1.1.2). Catalysed by guanidinoacetate N-methyltransferase: GAMT (101034312).
(3) Creatine => Phosphocreatine. ATP + Creatine <=> ADP + Phosphocreatine (R01881, EC 2.7.3.2). Catalysed by creatine kinase: CKB (101039611), CKMT2 (101043687), 101044632, CKMT1B (101051932); creatine kinase M-type: CKM (101046588).
(4) Phosphocreatine => Creatinine. Phosphocreatine <=> Creatinine + Orthophosphate (R07420). Non-enzymatic.

Proline biosynthesis, glutamate => proline (module M00015, complete in this genome):
(1) L-Glutamate => L-Glutamyl 5-phosphate. ATP + L-Glutamate <=> ADP + L-Glutamyl 5-phosphate (R00239, EC 2.7.2.11). Catalysed by delta-1-pyrroline-5-carboxylate synthetase: ALDH18A1 (101038496).
(2) L-Glutamyl 5-phosphate => L-Glutamate 5-semialdehyde. L-Glutamate 5-semialdehyde + Orthophosphate + NADP+ <=> L-Glutamyl 5-phosphate + NADPH + H+ (R03313, EC 1.2.1.41). Catalysed by delta-1-pyrroline-5-carboxylate synthetase: ALDH18A1.
(3) L-Glutamate 5-semialdehyde <=> (S)-1-Pyrroline-5-carboxylate. L-Glutamate 5-semialdehyde <=> (S)-1-Pyrroline-5-carboxylate + H2O (R03314). Non-enzymatic.
(4) (S)-1-Pyrroline-5-carboxylate <=> L-Proline. Reaction R01251 (PYCR2, PYCRL, PYCR1), as in step 3 of module M00972.

Polyamine biosynthesis, arginine => ornithine => putrescine (module M00134, complete in this genome):
(1) L-Arginine => L-Ornithine. L-Arginine + H2O <=> L-Ornithine + Urea (R00551, EC 3.5.3.1). Catalysed by arginase: ARG2 (101033755), ARG1 (101038357).
(2) L-Ornithine => Putrescine. L-Ornithine <=> Putrescine + CO2 (R00670, EC 4.1.1.17). Catalysed by ornithine decarboxylase: 101039517, ODC1 (101046925).

GABA biosynthesis, eukaryotes, putrescine => GABA (module M00135, complete in this genome):
(1) Putrescine => N-Acetylputrescine. Reaction R01156. No gene is listed for this step.
(2) N-Acetylputrescine => N4-Acetylaminobutanal. N-Acetylputrescine + H2O + Oxygen <=> N4-Acetylaminobutanal + Ammonia + Hydrogen peroxide (R04025, EC 1.4.3.4). Catalysed by monoamine oxidase: MAOB (101027505), 101040195.
(3) N4-Acetylaminobutanal => 4-Acetamidobutanoate. N4-Acetylaminobutanal + NAD+ + H2O <=> 4-Acetamidobutanoate + NADH + H+ (R05050, EC 1.2.1.3). Catalysed by aldehyde dehydrogenase (NAD+): ALDH16A1 (101041297), ALDH2 (101047165), ALDH1B1 (101051338), ALDH3A2 (101052360); aldehyde dehydrogenase family 9 member A1: ALDH9A1 (101041228); aldehyde dehydrogenase family 7 member A1: ALDH7A1 (101045920).
(4) 4-Acetamidobutanoate => 4-Aminobutanoate. Reaction R01987. No gene is listed for this step.

Polyamine biosynthesis, arginine => agmatine => putrescine => spermidine (module M00133, partly present):
(1) L-Arginine => Agmatine. L-Arginine <=> Agmatine + CO2 (R00566, EC 4.1.1.19). Catalysed by arginine decarboxylase: AZIN2 (101034456).
(2) Agmatine => Putrescine. Reaction R01157. No gene is listed for this step.
(3) New starting compound: S-Adenosyl-L-methionine => S-Adenosylmethioninamine. S-Adenosyl-L-methionine + H+ <=> S-Adenosylmethioninamine + CO2 (R00178, EC 4.1.1.50). Catalysed by S-adenosylmethionine decarboxylase: AMD1 (101048665).
(4) S-Adenosylmethioninamine + Putrescine => Spermidine. S-Adenosylmethioninamine + Putrescine <=> 5'-Methylthioadenosine + Spermidine (R01920, EC 2.5.1.16). Catalysed by spermidine synthase: SRM (101038987), 101051234.

Further reactions:
- L-Glutamate 5-semialdehyde => L-Glutamate. L-Glutamate 5-semialdehyde + NADP+ + H2O <=> L-Glutamate + NADPH + H+ (R13148, EC 1.2.1.88). Catalysed by 1-pyrroline-5-carboxylate dehydrogenase: ALDH4A1 (101039944).
- L-Arginine => N(omega)-Hydroxyarginine. L-Arginine + Oxygen + NADPH + H+ <=> N(omega)-Hydroxyarginine + NADP+ + H2O (R00558, EC 1.14.13.39). Catalysed by nitric-oxide synthase, brain: NOS1 (101034544); nitric-oxide synthase, inducible: NOS2 (101041016); nitric-oxide synthase, endothelial: NOS3 (101034220).
- N(omega)-Hydroxyarginine => Nitric oxide. NADPH + 2 N(omega)-Hydroxyarginine + 2 Oxygen + H+ <=> NADP+ + 2 Nitric oxide + 2 L-Citrulline + 2 H2O (R00111, EC 1.14.13.39). Catalysed by nitric-oxide synthase, brain: NOS1; nitric-oxide synthase, inducible: NOS2; nitric-oxide synthase, endothelial: NOS3.
- 4-Guanidinobutanoate <=> 4-Aminobutanoate. 4-Guanidinobutanoate + H2O <=> 4-Aminobutanoate + Urea (R01990, EC 3.5.3.7). Catalysed by taurocyamine/4-guanidinobutanoate/3-guanidinopropanoate hydrolase: AGMAT (101050462).
- 4-Aminobutanoate => 4-Guanidinobutanoate. L-Arginine + 4-Aminobutanoate <=> L-Ornithine + 4-Guanidinobutanoate (R01989, EC 2.1.4.1). Catalysed by glycine amidinotransferase: GATM.
- 4-Aminobutanoate <=> Homocarnosine. ATP + L-Histidine + 4-Aminobutanoate <=> ADP + Orthophosphate + Homocarnosine (R01991, EC 6.3.2.11). Catalysed by carnosine synthase: CARNS1 (101048183).
- 4-Aminobutanoate => Homocarnosine. Homocarnosine + H2O <=> 4-Aminobutanoate + L-Histidine (R01992, EC 3.4.13.18, 3.4.13.20). Catalysed by beta-Ala-His dipeptidase: CNDP1 (101048509); cytosolic nonspecific dipeptidase: CNDP2 (101053821).
- Putrescine => 4-Aminobutyraldehyde. Putrescine + Oxygen + H2O <=> 4-Aminobutyraldehyde + Ammonia + Hydrogen peroxide (R01151, EC 1.4.3.22). Catalysed by diamine oxidase: AOC1 (101033597).
- 4-Aminobutyraldehyde => 4-Aminobutanoate. 4-Aminobutyraldehyde + NADP+ + H2O <=> 4-Aminobutanoate + NADPH + H+ (R01986, EC 1.2.1.3). Catalysed by aldehyde dehydrogenase (NAD+): ALDH16A1, ALDH2, ALDH1B1, ALDH3A2; aldehyde dehydrogenase family 9 member A1: ALDH9A1; aldehyde dehydrogenase family 7 member A1: ALDH7A1.
- 4-Aminobutyraldehyde => 4-Aminobutanoate. 4-Aminobutyraldehyde + NAD+ + H2O <=> 4-Aminobutanoate + NADH + H+ (R02549, EC 1.2.1.3). Catalysed by aldehyde dehydrogenase (NAD+): ALDH16A1, ALDH2, ALDH1B1, ALDH3A2; aldehyde dehydrogenase family 9 member A1: ALDH9A1; aldehyde dehydrogenase family 7 member A1: ALDH7A1.
- Putrescine => N-Acetylputrescine. Acetyl-CoA + Putrescine <=> CoA + N-Acetylputrescine (R01154, EC 2.3.1.57). Catalysed by diamine N-acetyltransferase: SAT2 (101042062), SAT1 (101042647).
- S-Adenosylmethioninamine + Spermidine => Spermine. S-Adenosylmethioninamine + Spermidine <=> 5'-Methylthioadenosine + Spermine (R02869, EC 2.5.1.22). Catalysed by spermine synthase: SMS (101037456).
- Spermine => Spermidine. Spermine + Oxygen + H2O <=> Spermidine + 3-Aminopropanal + Hydrogen peroxide (R09076, EC 1.5.3.16). Catalysed by spermine oxidase: SMOX (101038093).
- L-Glutamate 5-semialdehyde => L-Glutamate. L-Glutamate 5-semialdehyde + NAD+ + H2O <=> L-Glutamate + NADH + H+ (R00245, EC 1.2.1.88). Catalysed by 1-pyrroline-5-carboxylate dehydrogenase: ALDH4A1.
- (S)-1-Pyrroline-5-carboxylate => L-Glutamate. (S)-1-Pyrroline-5-carboxylate + NAD+ + 2 H2O <=> L-Glutamate + NADH + H+ (R00707, EC 1.2.1.88). Catalysed by 1-pyrroline-5-carboxylate dehydrogenase: ALDH4A1.
- Hydroxyproline => L-1-Pyrroline-3-hydroxy-5-carboxylate. Hydroxyproline + Quinone <=> L-1-Pyrroline-3-hydroxy-5-carboxylate + Hydroquinone (R03295, EC 1.5.5.3). Catalysed by hydroxyproline dehydrogenase: PRODH2 (101051757).
- L-1-Pyrroline-3-hydroxy-5-carboxylate => Hydroxyproline. Hydroxyproline + NAD+ <=> L-1-Pyrroline-3-hydroxy-5-carboxylate + NADH + H+ (R03291, EC 1.5.1.2). Catalysed by pyrroline-5-carboxylate reductase: PYCR2, PYCRL, PYCR1.
- L-1-Pyrroline-3-hydroxy-5-carboxylate => Hydroxyproline. Hydroxyproline + NADP+ <=> L-1-Pyrroline-3-hydroxy-5-carboxylate + NADPH + H+ (R03293, EC 1.5.1.2). Catalysed by pyrroline-5-carboxylate reductase: PYCR2, PYCRL, PYCR1.
- L-4-Hydroxyglutamate semialdehyde => L-erythro-4-Hydroxyglutamate. L-erythro-4-Hydroxyglutamate + NADH + H+ <=> L-4-Hydroxyglutamate semialdehyde + NAD+ + H2O (R05051, EC 1.2.1.88). Catalysed by 1-pyrroline-5-carboxylate dehydrogenase: ALDH4A1.
- L-erythro-4-Hydroxyglutamate => (4R)-4-Hydroxy-2-oxoglutarate. L-erythro-4-Hydroxyglutamate + 2-Oxoglutarate <=> (4R)-4-Hydroxy-2-oxoglutarate + L-Glutamate (R05052, EC 2.6.1.1). Catalysed by aspartate aminotransferase, cytoplasmic: GOT1L1 (101028876), GOT1 (101048049); aspartate aminotransferase, mitochondrial: GOT2 (101040558).
- (4R)-4-Hydroxy-2-oxoglutarate => Glyoxylate + Pyruvate. (4R)-4-Hydroxy-2-oxoglutarate <=> Pyruvate + Glyoxylate (R00471, EC 4.1.3.16). Catalysed by 4-hydroxy-2-oxoglutarate aldolase: HOGA1 (104650492).
- L-1-Pyrroline-3-hydroxy-5-carboxylate => L-erythro-4-Hydroxyglutamate. L-1-Pyrroline-3-hydroxy-5-carboxylate + NAD+ + 2 H2O <=> L-erythro-4-Hydroxyglutamate + NADH + H+ (R04444, EC 1.2.1.88). Catalysed by 1-pyrroline-5-carboxylate dehydrogenase: ALDH4A1.
- L-1-Pyrroline-3-hydroxy-5-carboxylate => L-erythro-4-Hydroxyglutamate. L-1-Pyrroline-3-hydroxy-5-carboxylate + NADP+ + 2 H2O <=> L-erythro-4-Hydroxyglutamate + NADPH + H+ (R04445, EC 1.2.1.88). Catalysed by 1-pyrroline-5-carboxylate dehydrogenase: ALDH4A1.
- D-Proline => 1-Pyrroline-2-carboxylate. D-Proline + Oxygen <=> 1-Pyrroline-2-carboxylate + Hydrogen peroxide (R02894, EC 1.4.3.3). Catalysed by D-amino-acid oxidase: DAO (101033399).
- Peptide => L-Proline. Peptide + H2O <=> L-Proline + Peptide (R00135, EC 3.4.11.5). Catalysed by cytosol aminopeptidase: LAP3 (101039055).
- trans-3-Hydroxy-L-proline => 1-Pyrroline-2-carboxylate. trans-3-Hydroxy-L-proline <=> 1-Pyrroline-2-carboxylate + H2O (R04374, EC 4.2.1.77). Catalysed by trans-L-3-hydroxyproline dehydratase: L3HYPDH (101037339).

Modules complete in this genome:
- Polyamine biosynthesis, arginine => ornithine => putrescine (M00134)
- GABA biosynthesis, eukaryotes, putrescine => GABA (M00135)
- Creatine pathway (M00047)
- Proline biosynthesis, glutamate => proline (M00015)
- Proline degradation, proline => glutamate (M00970)
- Proline metabolism (M00972)
